One subsystem of EMBL GEMs Clostridium chromiireducens DSM 23318, a genome-scale metabolic model of Clostridium chromiireducens DSM 23318: 8 reactions and 8 genes.
The model file names no subsystems; reactions are grouped by the subsystem or pathway that their identifiers have in BiGG, VMH, KEGG or MetaCyc, so a group may be only a fragment of its pathway.

reaction | equation | compartment | EC | gene rule | PMID
Allantoinase | Allantoin + H2O => Allantoate + H+ | cytosol | 3.5.2.5 | WP_079438068.1 or WP_079440783.1 or WP_079441292.1 | -
Nitrate reductase (Ubiquinol-8) | Ubiquinol-8 [cytosol] + Nitrate [periplasm] => Ubiquinone-8 [cytosol] + H2O [periplasm] + Nitrite [periplasm] | several | - | - | -
Nitrite Reductase (Ubiquinole-8, periplasm) | 3 Ubiquinol-8 [cytosol] + 2 H+ [periplasm] + Nitrite [periplasm] => 3 Ubiquinone-8 [cytosol] + 2 H2O [periplasm] + Ammonium [periplasm] | several | - | - | -
Nitrate reductase (Menaquinol-8) (periplasm) | Menaquinol 8 [cytosol] + Nitrate [periplasm] => Menaquinone 8 [cytosol] + H2O [periplasm] + Nitrite [periplasm] | several | 1.7.99.4 | - | -
Nitric oxide reductase (rubredoxin) | 2 H+ + 2 Nitric oxide + 2 Rubredoxin reduced => H2O + Nitrous oxide + 2 Rubredoxin oxidized | cytosol | - | (WP_079441314.1 and WP_079441991.1) or (WP_079441314.1 and WP_079442462.1) | -
Nitrous oxide reductase (nadh) | H+ + Nitrous oxide + Nicotinamide adenine dinucleotide - reduced => H2O + Nicotinamide adenine dinucleotide + Nitrogen | cytosol | 1.7.99.6 | WP_079441312.1 | -
Ferredoxin-Nitrite Reductase | 8 H+ + Nitrite + 6 Reduced ferredoxin => 2 H2O + Ammonium + 6 Oxidized ferredoxin | cytosol | 1.7.7.1 | WP_079441325.1 | -
Ureidoglycolate hydrolase | 2 H+ + H2O + (-)-Ureidoglycolate => CO2 + Glyoxylate + 2 Ammonium | cytosol | 3.5.3.19 | - | -

Genes: WP_079438068.1, WP_079440783.1, WP_079441292.1, WP_079441312.1, WP_079441314.1, WP_079441991.1, WP_079442462.1, WP_079441325.1

Subsystem: Nitrogen metabolism